# RNA biosynthesis > transcriptional regulation > C2C2 transcription factor superfamily > GATA trancription factor families > transcription factor (D-GATA)

Organism: Brachypodium distachyon
Source: MapMan bin assignment (PLAZA 5.0)

Genes assigned to this bin (1):
- Bradi5g17370

Identifier: 15.5.1.3.3
Parent bin: RNA biosynthesis > transcriptional regulation > C2C2 transcription factor superfamily > GATA trancription factor families
